L-tryptophan degradation VI (via tryptamine)

Organism: Oryza nivara
Source: OnivaraCyc enzyme list, placed on PMN pathways by enzyme name (computationally predicted pathway/genome database)

Reaction steps:
1. L-tryptophan + H+ => tryptamine + CO2 (EC 4.1.1.28, 4.1.1.105; AROMATIC-L-AMINO-ACID-DECARBOXYLASE-RXN)
   enzyme: L-tryptophan decarboxylase, encoded by ONIVA09G11770, ONIVA09G11790
2. tryptamine + H2O + dioxygen => ammonium + (indol-3-yl)acetaldehyde + hydrogen peroxide (EC 1.4.3.4; RXN-1401)
   no enzyme is linked to this step in the database
3. (indol-3-yl)acetaldehyde + dioxygen + H2O => H+ + (indol-3-yl)acetate + hydrogen peroxide (EC 1.2.3.7; INDOLE-3-ACETALDEHYDE-OXIDASE-RXN)
   enzyme: (indol-3-yl)acetaldehyde:oxygen oxidoreductase, encoded by ONIVA10G01660, ONIVA03G38190, ONIVA03G38210, ONIVA03G38220, ONIVA03G38800, ONIVA07G08730, ONIVA07G08760, ONIVA07G02720

Genes (10): ONIVA09G11770, ONIVA09G11790, ONIVA10G01660, ONIVA03G38190, ONIVA03G38210, ONIVA03G38220, ONIVA03G38800, ONIVA07G08730, ONIVA07G08760, ONIVA07G02720

Identifier: PWY-3181
Pathway class: Alkaloid Biosynthesis; Nitrogen-Containing Secondary Compound Biosynthesis; L-tryptophan Degradation
Linked pathways: tryptamine -> tryptamine + secologanin <=> 3-α(S)-strictosidine + H2O
Evidence in the reference record: experimental
References: PMID 4036551

Summary (from the reference record of this pathway):
Tryptamine is an important molecule in eukaryotes. In mammals, tryptamine is an endogenous neuroactive metabolite of tryptophan, with behavioral, physiological and pharmacological effects [PMID 8098507]. In plants, tryptamine is a merging point of primary and secondary metabolism. Tryptamine, which is derived from tryptophan by the action of tryptophan decarboxylase, provides the indole unit of monoterpenoid-indole and derived alkaloids, many of which are psychoactive [PMID 8868227, 9490777]. Tryptophan decarboxylase has been cloned from Catharanthus roseus, and overexpressed in Nicotiana tabacum; it resulted in high tryptamine levels, and resistance to whitefly [PMID 12228625]. The pathway is widely spread in plants and fungi [PMID 8868227], but little information is available about tryptamine in bacterial metabolism. Mitoma and Udenfriend [PMID 14423022] have demonstrated that strains of Streptococcus faecalis possess tryptophan decarboxylase activity, transforming tryptophan to tryptamine. However, since their enzyme preparation also had tyrosine and phenylalanine decarboxylase activity, and taking into account the very high Km that enzyme had for tryptophan (13 mM), they were not sure whether tryptophan decarboxylation in that organism was a result of a distinct enzyme or an activity of aromatic L-amino acid decarboxylase (EC 4.1.1.28). Perley and Stowe [PMID 4960870] demonstrated production of tryptamine from tryptophan by Bacillus cereus strain KVT. The enzyme required pyridoxal phosphate as a cofactor, and had an optimum pH of 8.0. Buki et al [PMID 4036551] isolated and partially purified a tryptophan decarboxylase from another Bacillus strain. Nakazawa et al detected an aromatic L-amino acid decarboxylase in several bacterial species, which was highly active against tryptophan, forming tryptamine [PMID 4441405]. The highest activity was detected in several Micrococcus species. The carboxylase was produced constitutively, but was repressed by high concentrations of tryptamine. It has been suggested that the soil bacterium Azospirillum brasilense, which lives in association with the roots of grasses and cereals, possesses a pathway for the production of IAA from tryptophan via tryptamine [PMID 11129057]. The organism was able to convert tryptamine, which was added to the growth medium, to IAA, but no enzyme has been identified.
